Organism: Candidatus Uhrbacteria bacterium, genome GCA_016699205.1 (Other_Bacteria); 2 of 8 orthologous groups of one pathway present.

- Rpe, Ribulose-5-phosphate 3-epimerase (COG0036; EC 5.1.3.1): IPH19_01490 (QQR61120.1, 209 aa)
  D-ribulose 5-phosphate = D-xylulose 5-phosphate
- RpiB, Ribose 5-phosphate isomerase B (COG0698; EC 5.3.1.6): IPH19_01485 (QQR61119.1, 147 aa)
  aldehydo-D-ribose 5-phosphate = D-ribulose 5-phosphate
Not found in this genome: Zwf (COG0364), Pgl (COG0363), Gnd (COG0362), RpiA (COG0120), TktA (COG0021), TalB (COG0176)

Pathway or system: Pentose phosphate pathway.
